RNA biosynthesis > transcriptional regulation > MYB  transcription factor superfamily > transcription factor (MYB)
Oryza sativa Kitaake, MapMan bin assignment (PLAZA 5.0)

Identifier: 15.5.2.1
Parent bin: RNA biosynthesis > transcriptional regulation > MYB  transcription factor superfamily

Genes assigned to this bin (115):
- OsKitaake01g019600
- OsKitaake01g048600
- OsKitaake01g048700
- OsKitaake01g066116
- OsKitaake01g090800
- OsKitaake01g123700
- OsKitaake01g130300
- OsKitaake01g136300
- OsKitaake01g140000
- OsKitaake01g201000
- OsKitaake01g255900
- OsKitaake01g282200
- OsKitaake01g290100
- OsKitaake01g294000
- OsKitaake01g298100
- OsKitaake01g307500
- OsKitaake01g373200
- OsKitaake01g395200
- OsKitaake01g401100
- OsKitaake01g404500
- OsKitaake01g418000
- OsKitaake01g492500
- OsKitaake01g494100
- OsKitaake02g011400
- OsKitaake02g068700
- OsKitaake02g120050
- OsKitaake02g220600
- OsKitaake02g249500
- OsKitaake02g253500
- OsKitaake02g264500
- OsKitaake02g264700
- OsKitaake02g295500
- OsKitaake02g322400
- OsKitaake02g338000
- OsKitaake02g360500
- OsKitaake03g034500
- OsKitaake03g102600
- OsKitaake03g143600
- OsKitaake03g149000
- OsKitaake03g156300
- OsKitaake03g193200
- OsKitaake03g197100
- OsKitaake03g201600
- OsKitaake03g213600
- OsKitaake03g238500
- OsKitaake03g318400
- OsKitaake03g355000
- OsKitaake04g047100
- OsKitaake04g106800
- OsKitaake04g155800
- OsKitaake04g163000
- OsKitaake04g192300
- OsKitaake04g197000
- OsKitaake04g206600
- OsKitaake04g206800
- OsKitaake04g215900
- OsKitaake04g244600
- OsKitaake04g245400
- OsKitaake05g011800
- OsKitaake05g024500
- OsKitaake05g029000
- OsKitaake05g127100
- OsKitaake05g170500
- OsKitaake05g186500
- OsKitaake05g246600
- OsKitaake05g254900
- OsKitaake05g267200
- OsKitaake06g007500
- OsKitaake06g045100
- OsKitaake06g073200
- OsKitaake06g083700
- OsKitaake06g105400
- OsKitaake06g207806
- OsKitaake06g208000
- OsKitaake06g226500
- OsKitaake06g253900
- OsKitaake07g076400
- OsKitaake07g143000
- OsKitaake07g150800
- OsKitaake07g187300
- OsKitaake07g237300
- OsKitaake07g238700
- OsKitaake07g242200
- OsKitaake07g280300
- OsKitaake08g032400
- OsKitaake08g084800
- OsKitaake08g159300
- OsKitaake08g162700
- OsKitaake08g163900
- OsKitaake08g165000
- OsKitaake08g173000
- OsKitaake08g192600
- OsKitaake08g239600
- OsKitaake08g240500
- OsKitaake09g004400
- OsKitaake09g092500
- OsKitaake09g098200
- OsKitaake09g108700
- OsKitaake09g175900
- OsKitaake09g179800
- OsKitaake10g132700
- OsKitaake10g148100
- OsKitaake11g015300
- OsKitaake11g055200
- OsKitaake11g068300
- OsKitaake11g167000
- OsKitaake11g234400
- OsKitaake11g239900
- OsKitaake12g018400
- OsKitaake12g053600
- OsKitaake12g053700
- OsKitaake12g080000
- OsKitaake12g146200
- OsKitaake12g178700
- OsKitaake12g184500
